Peptidoglycan biosynthesis I

Organism: Secale cereale
Source: Plant Reactome R-SCR-1119436

Inferred computationally, by protein orthology, from the curated rice pathway; names of forms and residue numbers follow that pathway's proteins.

Part of: Carbohydrate metabolism

Steps, following the curated links (steps without a link are placed after those that make their inputs):

Reaction 1: UDP-N-acetylmuramoylalanine--D-glutamate ligase
Equation: UDP-N-acetylmuramoyl-L-alanine + D-Glu + ATP → UDP-N-acetylmuramoyl-L-alanyl-D-glutamate + Pi + ADP
Takes place in: cytosol
Catalysed by: SECCE1Rv1G0031650, UDP-N-acetylmuramoylalanine-D-glutamate ligase activity (EC 6.3.2.9)
Where:
  D-Glu = D-glutamic acid
  UDP-N-acetylmuramoyl-L-alanyl-D-glutamate = UDP-N-acetylmuramoyl-L-alanyl-D-glutamic acid
Leads to: step 2

Reaction 2: UDP-N-acetylmuramoylalanyl-D-glutamate--2,6-diaminopimelate ligase
Equation: UDP-N-acetylmuramoyl-L-alanyl-D-glutamate + meso-diaminopimelate + ATP → UDP-N-acetylmuramoyl-L-alanyl-D-glutamyl-meso-2,6-diaminoheptanedioate + Pi + ADP
Takes place in: cytosol
Catalysed by: SECCE1Rv1G0031650, UDP-N-acetylmuramoylalanine-D-glutamate ligase activity (EC 6.3.2.9)
Where:
  meso-diaminopimelate = meso-2,6-diaminopimelic acid
  UDP-N-acetylmuramoyl-L-alanyl-D-glutamyl-meso-2,6-diaminoheptanedioate = UDP-N-acetylmuramoyl-L-alanyl-D-gamma-glutamyl-meso-2,6-diaminoheptanedioic acid
Leads to: step 4

Reaction 3: D-alanine--D-alanine ligase
Equation: 2 D-Ala [cytosol] + ATP [cytosol] → D-alanyl-D-alanine [cytoplasm] + Pi [cytosol] + ADP [cytosol]
Catalysed by: D-alanine--D-alanine ligase [cytosol], D-alanine-D-alanine ligase activity (EC 6.3.2.4)
Where:
  D-Ala = D-alanine
  D-alanine--D-alanine ligase = any of SECCE3Rv1G0166940, SECCE2Rv1G0070600
Leads to: step 4

Reaction 4: UDP-N-acetylmuramoylalanyl-D-glutamyl-2,6-diaminopimelate--D-alanyl- D-alanine ligase
Equation: UDP-N-acetylmuramoyl-L-alanyl-D-glutamyl-meso-2,6-diaminoheptanedioate [cytosol] + D-alanyl-D-alanine [cytoplasm] + ATP [cytosol] → a UDP-N-acetylmuramoyl-pentapeptide [cytosol] + Pi [cytosol] + ADP [cytosol]
Catalysed by: SECCE1Rv1G0031650 [cytosol], UDP-N-acetylmuramoylalanine-D-glutamate ligase activity (EC 6.3.2.9)

Reaction 5: UDP-N-acetylglucosamine 1-carboxyvinyltransferase
Equation: UDP-GlcNAc + PEP → UDP-GlcNAc-enolpyruvate + Pi
Takes place in: cytosol
Catalysed by: Homologues of UDP-N-acetylglucosamine transferase subunit ALG13 (LOC_OS02G26814.1), UDP-N-acetylglucosamine 1-carboxyvinyltransferase activity (EC 2.5.1.7)
Where:
  UDP-GlcNAc = UDP-N-acetyl-alpha-D-glucosamine(2-)
  PEP = phosphonatoenolpyruvate
  UDP-GlcNAc-enolpyruvate = UDP-N-acetyl-3-O-(1-carboxyvinyl)-D-glucosamine
  Homologues of UDP-N-acetylglucosamine transferase subunit ALG13 (LOC_OS02G26814.1) = any of SECCE2Rv1G0099270, SECCE7Rv1G0467010

Members (5): SECCE1Rv1G0031650, SECCE2Rv1G0070600, SECCE2Rv1G0099270, SECCE3Rv1G0166940, SECCE7Rv1G0467010